Glycerol degradation via glycerol kinase pathway in Vanessa tameamea

Class: Polyol metabolism. Proteins placed by automatic annotation (unreviewed entries).

Other members. Genes: LOC113392030 (A0A8B8HGQ9), LOC113399285 (A0A8B8ID90), LOC113399964 (A0A8B8IDD7), LOC113404008 (A0A8B8ITQ2)
